Methylglyoxal degradation in Zophobihabitans entericus

Class: Secondary metabolite metabolism. Proteins placed by automatic annotation (unreviewed entries).

Sub-pathway: (R)-lactate from methylglyoxal
Step 1 of 2: lactoylglutathione lyase (EC 4.4.1.5). Genes: gloA (IPMB12_08865, A0A6G9ID83)
  (R)-S-lactoylglutathione = methylglyoxal + glutathione [RHEA:19069]
Step 2 of 2: hydroxyacylglutathione hydrolase (EC 3.1.2.6). Genes: gloB (IPMB12_09000, A0A6G9IC47)
  an S-(2-hydroxyacyl)glutathione + H2O = a 2-hydroxy carboxylate + glutathione + H(+) [RHEA:21864]
